EMBL GEMs Aliagarivorans marinus DSM 23064: Histidine metabolism
Organism: Aliagarivorans marinus DSM 23064
11 reactions and 11 genes.
The model file names no subsystems; reactions are grouped by the subsystem or pathway that their identifiers have in BiGG, VMH, KEGG or MetaCyc, so a group may be only a fragment of its pathway.

reaction | equation | compartment | EC | gene rule | PMID
Allantoate amidinohydrolase  reversible | Allantoate + H2O <-> (-)-Ureidoglycolate + Urea | cytosol | 3.5.3.4 | WP_051333421.1 | -
Phosphoribosylpyrophosphate synthetase | ATP + Alpha-D-Ribose 5-phosphate <-> AMP + H+ + 5-Phospho-alpha-D-ribose 1-diphosphate | cytosol | 2.7.6.1 | WP_084405174.1 | -
ATP phosphoribosyltransferase | ATP + 5-Phospho-alpha-D-ribose 1-diphosphate -> Diphosphate + 1-(5-Phosphoribosyl)-ATP | cytosol | 2.4.2.17 | WP_026972517.1 | -
Phosphoribosyl-ATP pyrophosphatase | H2O + 1-(5-Phosphoribosyl)-ATP -> H+ + Diphosphate + 1-(5-Phosphoribosyl)-AMP | cytosol | 3.6.1.31 | WP_026972522.1 | -
Phosphoribosyl-AMP cyclohydrolase | H2O + 1-(5-Phosphoribosyl)-AMP -> 1-(5-Phosphoribosyl)-5-[(5-phosphoribosylamino)methylideneamino]imidazole-4-carboxamide | cytosol | 3.5.4.19 | WP_026972522.1 | -
1-(5-phosphoribosyl)-5-[(5-phosphoribosylamino)methylideneamino)imidazole-4-carboxamide isomerase | 1-(5-Phosphoribosyl)-5-[(5-phosphoribosylamino)methylideneamino]imidazole-4-carboxamide <-> 5-[(5-phospho-1-deoxyribulos-1-ylamino)methylideneamino]-1-(5-phosphoribosyl)imidazole-4-carboxamide | cytosol | 5.3.1.16 | WP_051333603.1 | -
Imidazole-glycerol-3-phosphate synthase | L-Glutamine + 5-[(5-phospho-1-deoxyribulos-1-ylamino)methylideneamino]-1-(5-phosphoribosyl)imidazole-4-carboxamide -> 5-Amino-1-(5-Phospho-D-ribosyl)imidazole-4-carboxamide + D-erythro-1-(Imidazol-4-yl)glycerol 3-phosphate + L-Glutamate + H+ | cytosol | 4.1.3.- | WP_026959943.1 and WP_026972521.1 | -
Imidazoleglycerol-phosphate dehydratase | D-erythro-1-(Imidazol-4-yl)glycerol 3-phosphate -> H2O + 3-(Imidazol-4-yl)-2-oxopropyl phosphate | cytosol | 4.2.1.19 | WP_026972520.1 | -
Histidinol-phosphate transaminase | L-Glutamate + 3-(Imidazol-4-yl)-2-oxopropyl phosphate -> 2-Oxoglutarate + L-Histidinol phosphate | cytosol | 2.6.1.9 | WP_026972519.1 | -
Histidinol-phosphatase | H2O + L-Histidinol phosphate -> L-Histidinol + Phosphate | cytosol | 3.1.3.15 | WP_026970755.1 or WP_026972520.1 | -
Histidinol dehydrogenase | H2O + L-Histidinol + 2 Nicotinamide adenine dinucleotide -> 3 H+ + L-Histidine + 2 Nicotinamide adenine dinucleotide - reduced | cytosol | 1.1.1.23 | WP_026972518.1 | -

Genes: WP_051333421.1, WP_026972517.1, WP_026972518.1, WP_026970755.1, WP_026972520.1, WP_026972519.1, WP_026959943.1, WP_026972521.1, WP_026972522.1, WP_051333603.1, WP_084405174.1